FMN biosynthesis in Tetzosporium hominis

Class: Cofactor biosynthesis. Proteins placed by automatic annotation (unreviewed entries).

Sub-pathway: FMN from riboflavin (ATP route)
Step 1 of 1: riboflavin kinase (EC 2.7.1.26); FAD synthase (EC 2.7.7.2). Genes: ribF (CF394_02420, A0A264W6S0)
  riboflavin + ATP = FMN + ADP + H(+) [RHEA:14357]
  FMN + ATP + H(+) = FAD + diphosphate [RHEA:17237]
